Pathway: Polyketide sugar unit biosynthesis - Geobacter sulfurreducens PCA
KEGG pathway gsu00523
Organism: Geobacter sulfurreducens PCA (Prokaryotes > Bacteria > Thermodesulfobacteriota > Geobacter)
The steps and any description are KEGG's general ones. This genome's genes are matched to them by orthology.
Class: Metabolism > Metabolism of terpenoids and polyketides

[dTDP-L-Rha biosynthesis, Glc-1P => dTDP-L-Rha (module M00793, complete in this genome)]
(1) D-Glucose 1-phosphate => dTDP-glucose. dTTP + D-Glucose 1-phosphate <=> Diphosphate + dTDP-glucose (R02328, EC 2.7.7.24). Catalysed by glucose-1-phosphate thymidylyltransferase: rmlA (GSU2083).
(2) dTDP-glucose => dTDP-4-oxo-6-deoxy-D-glucose. dTDP-glucose <=> dTDP-4-oxo-6-deoxy-D-glucose + H2O (R06513, EC 4.2.1.46). Catalysed by dTDP-glucose 4,6-dehydratase: rmlB (GSU2366).
(3) dTDP-4-oxo-6-deoxy-D-glucose <=> dTDP-4-dehydro-beta-L-rhamnose (R06514, EC 5.1.3.13). Catalysed by dTDP-4-dehydrorhamnose 3,5-epimerase: GSU2082.
(4) dTDP-4-dehydro-beta-L-rhamnose => dTDP-L-rhamnose. dTDP-L-rhamnose + NADP+ <=> dTDP-4-dehydro-beta-L-rhamnose + NADPH + H+ (R02777, EC 1.1.1.133). Catalysed by dTDP-4-dehydrorhamnose reductase: GSU2247, rmlD (GSU2365).

[Modules complete in this genome]
  dTDP-L-Rha biosynthesis, Glc-1P => dTDP-L-Rha (M00793)
